Organism: Rattus norvegicus (translated from human by orthology)
Evidence: text mining, prediction, high-throughput screens or automatic expansion of pathway diagrams; not curated as such by hand

Text-mined or predicted regulation:
1. A0A8I5ZMQ8 regulates transcription of [this gene product] [PAZAR, DoRothEA confidence D; PMID 21795385]
2. E2f4 regulates transcription of [this gene product] [PAZAR, DoRothEA confidence D; PMID 21247883]
3. Ets1 regulates transcription of [this gene product] [PAZAR, DoRothEA confidence D; PMID 20019798]
4. Tp53 (Cellular tumor antigen p53) regulates transcription of [this gene product] [PAZAR, DoRothEA confidence D; PMID 21394211]
5. Transcription factors without a cited paper, each regulates transcription of [this gene product]: A6IXY6 [ENCODE-proximal]; Adnp, Prdm14, Zfp644 [ReMap, DoRothEA confidence D]; Egr1, Esr1, Hnf4a, Runx1, Tfap2c [PAZAR, DoRothEA confidence D]; Zfp263 [PAZAR, ReMap, DoRothEA confidence B]

Target: Disp3
Identifier: D3ZW02